Lipoprotein biosynthesis (diacylglyceryl transfer) in Stieleria maiorica

Class: Protein modification. Proteins placed by automatic annotation (unreviewed entries).

Member: phosphatidylglycerol--prolipoprotein diacylglyceryl transferase (EC 2.5.1.145). Genes: lgt (Mal15_52530, A0A5B9MMN1)
  L-cysteinyl-[prolipoprotein] + a 1,2-diacyl-sn-glycero-3-phospho-(1'-sn-glycerol) = an S-1,2-diacyl-sn-glyceryl-L-cysteinyl-[prolipoprotein] + sn-glycerol 1-phosphate + H(+) [RHEA:56712]
